asparagine degradation I

Organism: Streptococcus pneumoniae TIGR4
Source: SPNE170187Cyc 17.0 (computationally predicted pathway/genome database)

Reactions in order:
1. L-asparagine + H2O => H+ + L-aspartate + ammonia (EC 3.5.1.1; ASPARAGHYD-RXN)
   enzyme: L-asparaginase, encoded by SP_1998; located in cytoplasm

Genes (1): SP_1998

Identifier: ASPARAGINE-DEG1-PWY
Synonyms: asparagine degradation 1
Pathway class: Asparagine Degradation
Linked pathways: L-aspartate -> aspartate degradation I
Evidence: computational
